Gut microbiome atlas model msp_0836: genome-scale metabolic model of unclassified Muribaculaceae (metagenomic species pangenome msp_0836)
An automatically built model of a metagenomic species pangenome from the Human Gut Microbiome Atlas. It has no gene rules.

The model has 1453 reactions, 1419 metabolites and 0 genes. Metabolites by compartment: cytosol 1280, boundary 138, extracellularC 1.
The model file names no subsystems; reactions are grouped by the subsystem or pathway that their identifiers have in BiGG, VMH, KEGG or MetaCyc, so a group may be only a fragment of its pathway.

Subsystems (reactions, genes):
- Reactions with no subsystem: 471, 0
- Transport: 149, 0
- Exchange and demand reactions: 129, 0
- Purine metabolism: 59, 0
- Pyrimidine metabolism: 45, 0
- Fatty acid biosynthesis: 28, 0
- Cysteine and methionine metabolism: 21, 0
- Glycine, serine and threonine metabolism: 20, 0
- Amino sugar and nucleotide sugar metabolism: 19, 0
- Galactose metabolism: 19, 0
- Porphyrin and chlorophyll metabolism: 18, 0
- Aminoacyl-tRNA biosynthesis: 18, 0
- Arginine and proline metabolism: 17, 0
- Alanine, aspartate and glutamate metabolism: 16, 0
- Terpenoid backbone biosynthesis: 16, 0
- Phenylalanine, tyrosine and tryptophan biosynthesis: 15, 0
- Starch and sucrose metabolism: 14, 0
- Glycolysis / Gluconeogenesis: 13, 0
- Nicotinate and nicotinamide metabolism: 13, 0
- One carbon pool by folate: 13, 0
- Glycerophospholipid metabolism: 12, 0
- Pantothenate and CoA biosynthesis: 11, 0
- Lysine biosynthesis: 11, 0
- Pentose phosphate pathway: 11, 0
- Lipopolysaccharide biosynthesis: 11, 0
- Riboflavin metabolism: 10, 0
- Ubiquinone and other terpenoid-quinone biosynthesis: 10, 0
- Drug metabolism - other enzymes: 10, 0
- Pyruvate metabolism: 9, 0
- Steroid hormone biosynthesis: 9, 0
- Thiamine metabolism: 8, 0
- Folate biosynthesis: 8, 0
- Fatty Acid Degradation: 8, 0
- Primary bile acid biosynthesis: 8, 0
- Peptidoglycan biosynthesis: 8, 0
- Vitamin B6 metabolism: 7, 0
- Streptomycin biosynthesis: 7, 0
- Valine, leucine and isoleucine degradation: 7, 0
- Glycerolipid metabolism: 7, 0
- Fructose and mannose metabolism: 7, 0
- Valine, leucine and isoleucine biosynthesis: 7, 0
- Cyanoamino acid metabolism: 7, 0
- Taurine and hypotaurine metabolism: 6, 0
- Glyoxylate and dicarboxylate metabolism: 6, 0
- Biosynthesis of unsaturated fatty acids: 6, 0
- Citrate cycle (TCA cycle): 5, 0
- Glutathione metabolism: 5, 0
- Methane metabolism: 5, 0
- Tryptophan metabolism: 5, 0
- Propanoate metabolism: 5, 0
- Butanoate metabolism: 5, 0
- Nitrogen metabolism: 4, 0
- D-Glutamine and D-glutamate metabolism: 4, 0
- Phenylalanine metabolism: 4, 0
- Biotin metabolism: 4, 0
- Inositol phosphate metabolism: 4, 0
- Ether lipid metabolism: 4, 0
- Pentose and glucuronate interconversions: 3, 0
- beta-Alanine metabolism: 3, 0
- Sulfur metabolism: 3, 0
- Benzoate degradation: 3, 0
- Sphingolipid metabolism: 3, 0
- Lipoic acid metabolism: 3, 0
- Nitrotoluene degradation: 3, 0
- D-Alanine metabolism: 2, 0
- Carbon fixation in photosynthetic organisms: 2, 0
- Histidine metabolism: 2, 0
- Aminobenzoate degradation: 2, 0
- Selenocompound metabolism: 2, 0
- Phenylpropanoid biosynthesis: 2, 0
- Styrene degradation: 2, 0
- Butirosin and neomycin biosynthesis: 2, 0
- Polyketide sugar unit biosynthesis: 2, 0
- (aminomethyl)phosphonate degradation: 1, 0
- pyruvate fermentation to acetate and lactate I: 1, 0
- superoxide radicals degradation: 1, 0
- glucose and glucose-1-phosphate degradation: 1, 0
- S-methyl-5-thio-alpha-D-ribose 1-phosphate degradation II: 1, 0
- choline-O-sulfate degradation: 1, 0
- Fatty acid elongation: 1, 0
- Synthesis and degradation of ketone bodies: 1, 0
- superpathway of (Kdo)2-lipid A biosynthesis: 1, 0
- succinoglycan biosynthesis: 1, 0
- sedoheptulose bisphosphate bypass: 1, 0
- L-lysine biosynthesis I: 1, 0
- Lysine degradation: 1, 0
- superpathway of seleno-compound metabolism: 1, 0
- arachidonate metabolites biosynthesis: 1, 0
- D-Arginine and D-ornithine metabolism: 1, 0
- Chlorocyclohexane and chlorobenzene degradation: 1, 0
- Xylene degradation: 1, 0
- Biosynthesis of ansamycins: 1, 0
- Caprolactam degradation: 1, 0
- colanic acid building blocks biosynthesis: 1, 0
- oxalate degradation II: 1, 0
- long-chain fatty acid activation: 1, 0
- N-Glycan biosynthesis: 1, 0
- S-adenosyl-L-methionine cycle I: 1, 0
- Glycosphingolipid biosynthesis - ganglio series: 1, 0
- UREA CYCLE: 1, 0
- Ascorbate and aldarate metabolism: 1, 0
- superpathway of cytosolic glycolysis (plants), pyruvate dehydrogenase and TCA cycle: 1, 0
- superpathway of branched chain amino acid biosynthesis: 1, 0
- spermine and spermidine degradation I: 1, 0
- superpathway of phospholipid biosynthesis I (bacteria): 1, 0
- Arachidonic acid metabolism: 1, 0
- sulfide oxidation III (persulfide dioxygenase): 1, 0
- ATP biosynthesis: 1, 0
- L-leucine degradation I: 1, 0

Biomass reaction Biomass_Bacteria: 54.613 H2O + 59.98 ATP + 0.001787 NAD + 4.5e-05 NADH + 0.000335 NADPH + 0.000112 NADP + 0.000168 CoA + 0.01128 NH3 + 0.000223 FAD + 0.000223 Pyridoxal phosphate + 0.000223 S-Adenosyl-L-methionine + 0.000279 Acetyl-CoA + 0.2557 L-Glutamate + 0.000223 Heme + 0.003008 Mn2+ + 0.5953 Glycine + 0.003008 Zn2+ + 0.4991 L-Alanine + 0.2091 GTP + 0.3334 L-Lysine + 0.2342 L-Aspartate + 0.000223 GSH + 0.00376 Sulfate + 0.2874 L-Arginine + 0.1298 CTP + 0.2557 L-Glutamine + 0.2097 L-Serine + 0.000223 TPP + 0.003008 Cu2+ + 0.1493 L-Methionine + 0.1401 UTP + 0.004512 Ca2+ + 0.05523 L-Tryptophan + 0.18 L-Phenylalanine + 0.134 L-Tyrosine + 3.1e-05 Malonyl-CoA + 9.8e-05 Succinyl-CoA + 0.08899 L-Cysteine + 0.000223 Tetrahydrofolate + 0.004512 Cl- + 0.4378 L-Leucine + 0.02481 dATP + 0.03327 Putrescine + 0.0921 L-Histidine + 0.000223 5-10-Methylenetetrahydrofolate + 0.2148 L-Proline + 0.2342 L-Asparagine + 0.003008 Co2+ + 0.4119 L-Valine + 0.2465 L-Threonine + 0.000223 10-Formyltetrahydrofolate + 0.000223 Chorismate + 0.000223 Riboflavin + 0.02561 dGTP + 0.007519 Mg + 0.006744 Spermidine + 0.2823 L-Isoleucine + 0.000223 5-Methyltetrahydrofolate + 0.02561 dCTP + 0.02481 TTP + 0.000223 Siroheme + 5.5e-05 Bactoprenyl diphosphate + 0.006767 Fe2+ + 0.006767 fe3 + 0.001345 two linked disacharide tripeptide murein units (uncrosslinked, middle of chain) + 0.000605 two disacharide linked murein units, tripeptide crosslinked tetrapeptide (A2pm->D-ala) (middle of chain) + 0.005381 two linked disacharide tetrapeptide murein units (uncrosslinked, middle of chain) + 0.005448 two disacharide linked murein units, tetrapeptide corsslinked tetrapeptide (A2pm->D-ala) (middle of chain) + 0.000673 three disacharide linked murein units (tetrapeptide crosslinked tetrapeptide (A2pm->D-ala) & tetrapeptide corsslinked tetrapeptide (A2pm->D-ala)) (middle of chain) => 59.81 ADP + 58.8062 Phosphate + 0.7498 PPi + 59.81 H+ + Biomass